Organism: Weissella coleopterorum. Proteins placed by automatic annotation (unreviewed entries).

Sub-pathway: 4-methyl-5-(2-phosphoethyl)-thiazole from 5-(2-hydroxyethyl)-4-methylthiazole
Step 1 of 1: hydroxyethylthiazole kinase (EC 2.7.1.50). Genes: thiM (G7084_02440, A0A6G8AZ97)
  5-(2-hydroxyethyl)-4-methylthiazole + ATP = 4-methyl-5-(2-phosphooxyethyl)-thiazole + ADP + H(+) [RHEA:24212]

Not placed at a step:
Member: aminopyrimidine aminohydrolase (EC 3.5.99.2). Genes: G7084_02455 (A0A6G8AYZ3)
  4-amino-5-aminomethyl-2-methylpyrimidine + H2O = 4-amino-5-hydroxymethyl-2-methylpyrimidine + NH4(+) [RHEA:31799]
  thiamine + H2O = 5-(2-hydroxyethyl)-4-methylthiazole + 4-amino-5-hydroxymethyl-2-methylpyrimidine + H(+) [RHEA:17509]

Pathway: thiamine diphosphate biosynthesis (cofactor biosynthesis) in Weissella coleopterorum.
